Penicillin and cephalosporin biosynthesis - Allobosea vestrisii
KEGG pathway bves00311
Organism: Allobosea vestrisii (Prokaryotes > Bacteria > Alphaproteobacteria > Allobosea)
Projected from a reference pathway through KEGG orthologs, so not all of it need apply to this organism.
Class: Metabolism > Biosynthesis of other secondary metabolites

Penicillins (Penams) and cephalosporins (cephems) are beta-lactam antibiotics containing 6-aminopenicillanate (6-APA) and 7-aminocephalosporanate (7-ACA) nuclei, respectively. 6-APA and 7-ACA are key intermediates for a variety of semisynthetic penicillin and cephalosporin derivatives. Penicillins are produced only by fungi, while cephalosporins (including cephamycins) are produced by fungi and bacteria. Both antibiotics are synthesized from L-2-aminoadipate, L-cysteine and L-valine through a common pathway. It starts with the condensation of these three amino acids by the non-ribosomal peptide synthetase to form the tripeptide delta-(L-2-aminoadipyl)-L-cysteinyl-D-valine (ACV). The linear ACV tripeptide is then converted to bicyclic isopenicillin N by isopenicillin N synthase, in which the beta-lactam ring is formed. Isopenicillin N is the branch point of penicillin and cephalosporin pathways.

Reactions
- Penicillin => Penicilloic acid. Penicillin + H2O <=> Penicilloic acid (R06363, EC 3.5.2.6). Catalysed by beta-lactamase class A: bla (QO058_08130), bla (QO058_13080).

Other genes on the map
- QO058_13720: C45 family autoproteolytic acyltransferase/hydrolase [K19200]
